EMBL GEMs Mycobacterium acapulcensis CSURP1424: Aromatic Compound degradation
Organism: Mycobacterium acapulcensis CSURP1424
11 reactions and 6 genes.
The model file names no subsystems; reactions are grouped by the subsystem or pathway that their identifiers have in BiGG, VMH, KEGG or MetaCyc, so a group may be only a fragment of its pathway.

reaction | equation | compartment | EC | gene rule | PMID
4-hydroxybenzoate--coenzyme A ligase | 4-Hydroxybenzoate + ATP + CoA → AMP + Diphosphate + 4 hydroxybenoyl CoA | cytosol | 6.2.1.27 | - | -
Succinyl:4-hydroxybenzoate CoA transferase | 4-Hydroxybenzoate + Succinyl-CoA ⇌ Succinate + 4 hydroxybenoyl CoA | cytosol | - | WP_066811748.1 | -
Benzylsuccinate CoA-transferase | Succinyl-CoA + Benzylsuccinate ⇌ Succinate + Benzylsuccinyl-CoA | cytosol | 2.8.3.15 | - | -
Succinyl:benzoate CoA transferase | 4 H+ + Succinyl-CoA + Benzoate ⇌ Succinate + Benzoyl-CoA | cytosol | - | WP_066811748.1 | -
Benzoylsuccinyl-CoA thiolase | CoA + 4 H+ + O-Succinylbenzoyl-CoA ⇌ Succinyl-CoA + Benzoyl-CoA | cytosol | - | WP_064395703.1 and WP_064426802.1 | -
Benzyl alcohol dehydrogenase | NAD+ + Benzyl alcohol ⇌ H+ + NADH + Benzaldehyde | cytosol | 1.1.1.90 | WP_066810209.1 | -
Benzaldehyde dehydrogenase | H2O + NAD+ + Benzaldehyde → 2 H+ + NADH + Benzoate | cytosol | 1.2.1.29 | - | -
Benzylsuccinyl-CoA dehydrogenase | FADH2 + E-Phenylitaconyl-CoA → FAD + Benzylsuccinyl-CoA | cytosol | - | WP_066808202.1 | -
Benzylsuccinate synthase | Fumarate + Toluene ⇌ Benzylsuccinate | cytosol | 4.1.99.11 | - | -
Phenylitaconyl-CoA hydratase | H2O + E-Phenylitaconyl-CoA ⇌ (Hydroxymethylphenyl)succinyl-CoA | cytosol | 4.2.1.- | WP_064399186.1 | -
2-[hydroxy(phenyl)methyl]-succinyl-CoA dehydrogenase | NAD+ + (Hydroxymethylphenyl)succinyl-CoA ⇌ H+ + NADH + O-Succinylbenzoyl-CoA | cytosol | - | - | -